Organism: Salinomyces thailandicus. Proteins placed by automatic annotation (unreviewed entries).

Sub-pathway: D-ribose 5-phosphate from beta-D-ribopyranose
Step 2 of 2: ribokinase (EC 2.7.1.15). Genes: B0A50_03536 (A0A4U0U3C9)
  D-ribose + ATP = D-ribose 5-phosphate + ADP + H(+) [RHEA:13697]

Pathway: D-ribose degradation (carbohydrate metabolism) in Salinomyces thailandicus.
